Organism: Cellulosimicrobium cellulans F16. Proteins placed by automatic annotation (unreviewed entries).

Sub-pathway: (S)-tetrahydrodipicolinate from L-aspartate
Step 1 of 4: aspartate kinase (EC 2.7.2.4). Genes: M768_18795 (A0A0M0F224)
  L-aspartate + ATP = 4-phospho-L-aspartate + ADP [RHEA:23776]
Step 2 of 4: aspartate-semialdehyde dehydrogenase (EC 1.2.1.11). Genes: asd (M768_18790, A0A0M0F299)
  L-aspartate 4-semialdehyde + phosphate + NADP(+) = 4-phospho-L-aspartate + NADPH + H(+) [RHEA:24284]
Step 3 of 4: 4-hydroxy-tetrahydrodipicolinate synthase (EC 4.3.3.7). Genes: dapA (M768_17630, A0A0M0F2K6), dapA (M768_10370, A0A0M0F801)
  L-aspartate 4-semialdehyde + pyruvate = (2S,4S)-4-hydroxy-2,3,4,5-tetrahydrodipicolinate + H2O + H(+) [RHEA:34171]
Step 4 of 4: 4-hydroxy-tetrahydrodipicolinate reductase (EC 1.17.1.8). Genes: dapB (M768_17590, A0A0M0F3P6)
  (S)-2,3,4,5-tetrahydrodipicolinate + NAD(+) + H2O = (2S,4S)-4-hydroxy-2,3,4,5-tetrahydrodipicolinate + NADH + H(+) [RHEA:35323]
  (S)-2,3,4,5-tetrahydrodipicolinate + NADP(+) + H2O = (2S,4S)-4-hydroxy-2,3,4,5-tetrahydrodipicolinate + NADPH + H(+) [RHEA:35331]

Sub-pathway: LL-2,6-diaminopimelate from (S)-tetrahydrodipicolinate (succinylase route)
Step 1 of 3: 2,3,4,5-tetrahydropyridine-2,6-dicarboxylate N-succinyltransferase (EC 2.3.1.117). Genes: dapD (M768_14390, A0A0M0F528)
  (S)-2,3,4,5-tetrahydrodipicolinate + succinyl-CoA + H2O = (S)-2-succinylamino-6-oxoheptanedioate + CoA [RHEA:17325]

Sub-pathway: DL-2,6-diaminopimelate from LL-2,6-diaminopimelate
Step 1 of 1: diaminopimelate epimerase (EC 5.1.1.7). Genes: dapF (M768_17780, A0A0M0F349)
  (2S,6S)-2,6-diaminopimelate = meso-2,6-diaminopimelate [RHEA:15393]

Sub-pathway: L-lysine from DL-2,6-diaminopimelate
Step 1 of 1: diaminopimelate decarboxylase (EC 4.1.1.20). Genes: lysA (M768_07165, A0A0M0F915)
  meso-2,6-diaminopimelate + H(+) = L-lysine + CO2 [RHEA:15101]

Pathway: L-lysine biosynthesis via DAP pathway (amino-acid biosynthesis) in Cellulosimicrobium cellulans F16.
